EMBL GEMs Streptomyces roseoverticillatus NRRL B 3500: Lysine metabolism
Organism: Streptomyces roseoverticillatus NRRL B 3500
6 reactions and 6 genes.
The model file names no subsystems; reactions are grouped by the subsystem or pathway that their identifiers have in BiGG, VMH, KEGG or MetaCyc, so a group may be only a fragment of its pathway.

1. Lysine oxygenase (LYSMO), EC 1.13.12.2
   L-Lysine + O2 → CO2 + H+ + H2O + 5-Aminopentanamide  (cytosol)
   Genes: WP_030365353.1

2. APENTAMAH, EC 3.5.1.30
   H2O + 5-Aminopentanamide → 5-Aminopentanoate + Ammonia  (cytosol)
   Genes: WP_030365352.1

3. 5-aminopentanoate:2-oxoglutarate aminotransferase (APTNAT), EC 2.6.1.48
   2-Oxoglutarate + 5-Aminopentanoate ⇌ L-Glutamate + 5-Oxopentanoate  (cytosol)
   Genes: WP_030367031.1

4. Glutarate-semialdehyde:NAD+ oxidoreductase (OXPTNDH), EC 1.2.1.20
   H2O + NAD+ + 5-Oxopentanoate → 2 H+ + NADH + Glutarate  (cytosol)
   Genes: WP_030364137.1 or WP_030369689.1

5. Glutaryl-CoA synthetase (GLCOAS), EC 6.2.1.6
   ATP + CoA + Glutarate → ADP + Phosphate + Glutaryl-CoA  (cytosol)

6. Glutaryl-CoA dehydrogenase (citosol) (GLUTCOADHc), EC 1.3.99.7
   FAD + H+ + Glutaryl-CoA → Crotonoyl-CoA + CO2 + FADH2  (cytosol)
   Genes: WP_030369535.1